Pathway: Pentose phosphate pathway - Aspergillus oryzae
KEGG pathway aor00030
Organism: Aspergillus oryzae (Eukaryotes > Fungi > Ascomycetes > Eurotiomycetes)
Derived from the reference map by orthology, which does not show that the pathway is active here.
Class: Metabolism > Carbohydrate metabolism

The pentose phosphate pathway is a process of glucose turnover that produces NADPH as reducing equivalents and pentoses as essential parts of nucleotides. There are two different phases in the pathway. One is irreversible oxidative phase in which glucose-6P is converted to ribulose-5P by oxidative decarboxylation, and NADPH is generated. The other is reversible non-oxidative phase in which phosphorylated sugars are interconverted to generate xylulose-5P, ribulose-5P, and ribose-5P. Phosphoribosyl pyrophosphate (PRPP) formed from ribose-5P is an activated compound used in the biosynthesis of histidine and purine/pyrimidine nucleotides. This pathway map also shows the Entner-Doudoroff pathway where 6-P-gluconate is dehydrated and then cleaved into pyruvate and glyceraldehyde-3P.

[Pentose phosphate pathway, non-oxidative phase, fructose-6P => ribose-5P (module M00007, complete in this genome)]
1. D-Fructose 6-phosphate + D-Glyceraldehyde 3-phosphate <=> D-Erythrose 4-phosphate + D-Xylulose 5-phosphate (R01067, EC 2.2.1.1). Catalysed by transketolase: unnamed protein product (AO090012000526).
2. D-Erythrose 4-phosphate + D-Fructose 6-phosphate <=> Sedoheptulose 7-phosphate + D-Glyceraldehyde 3-phosphate. Sedoheptulose 7-phosphate + D-Glyceraldehyde 3-phosphate <=> D-Erythrose 4-phosphate + D-Fructose 6-phosphate (R08575, EC 2.2.1.2). Catalysed by transaldolase: unnamed protein product (AO090020000520).
3. Sedoheptulose 7-phosphate + D-Glyceraldehyde 3-phosphate <=> D-Ribose 5-phosphate + D-Xylulose 5-phosphate (R01641, EC 2.2.1.1). Catalysed by transketolase: unnamed protein product.
4. D-Xylulose 5-phosphate <=> D-Ribulose 5-phosphate. D-Ribulose 5-phosphate <=> D-Xylulose 5-phosphate (R01529, EC 5.1.3.1). Catalysed by ribulose-phosphate 3-epimerase: unnamed protein product (AO090012000303).
5. D-Ribulose 5-phosphate <=> D-Ribose 5-phosphate. D-Ribose 5-phosphate <=> D-Ribulose 5-phosphate (R01056, EC 5.3.1.6). Catalysed by ribose 5-phosphate isomerase A: unnamed protein product (AO090023000209); ribose 5-phosphate isomerase B: unnamed protein product (AO090026000544).

[Pentose phosphate pathway (Pentose phosphate cycle) (module M00004, partly present)]
1. beta-D-Glucose 6-phosphate => D-Glucono-1,5-lactone 6-phosphate. Reaction R02736 or R10907. No gene is listed for this step.
2. D-Glucono-1,5-lactone 6-phosphate => 6-Phospho-D-gluconate. D-Glucono-1,5-lactone 6-phosphate + H2O <=> 6-Phospho-D-gluconate (R02035, EC 3.1.1.31). Catalysed by 6-phosphogluconolactonase: unnamed protein product (AO090005000789).
3. 6-Phospho-D-gluconate => D-Ribulose 5-phosphate. 6-Phospho-D-gluconate + NADP+ <=> D-Ribulose 5-phosphate + CO2 + NADPH + H+ (R01528, EC 1.1.1.44). Catalysed by 6-phosphogluconate dehydrogenase: unnamed protein product (AO090001000547), unnamed protein product (AO090003000121). Alternatively: 6-Phospho-D-gluconate + NAD+ <=> D-Ribulose 5-phosphate + CO2 + NADH + H+ (R10221, EC 1.1.1.343). Catalysed by 6-phosphogluconate dehydrogenase: unnamed protein product.
4. D-Ribulose 5-phosphate <=> D-Xylulose 5-phosphate. Reaction R01529 (unnamed protein product), as in step 4 of module M00007.
5. From the product of step 3: D-Ribulose 5-phosphate <=> D-Ribose 5-phosphate. Reaction R01056 (unnamed protein product), as in step 5 of module M00007.
6. D-Ribose 5-phosphate + D-Xylulose 5-phosphate <=> Sedoheptulose 7-phosphate + D-Glyceraldehyde 3-phosphate. Reaction R01641 (unnamed protein product), as in step 3 of module M00007.
7. Sedoheptulose 7-phosphate + D-Glyceraldehyde 3-phosphate <=> D-Erythrose 4-phosphate + D-Fructose 6-phosphate. Reaction R08575 (unnamed protein product), as in step 2 of module M00007.
8. D-Erythrose 4-phosphate + D-Xylulose 5-phosphate <=> D-Fructose 6-phosphate + D-Glyceraldehyde 3-phosphate. Reaction R01067 (unnamed protein product), as in step 1 of module M00007.
9. D-Fructose 6-phosphate <=> alpha-D-Glucose 6-phosphate. alpha-D-Glucose 6-phosphate <=> D-Fructose 6-phosphate (R13199, EC 5.3.1.9). Catalysed by glucose-6-phosphate isomerase: unnamed protein product (AO090011000659).
10. alpha-D-Glucose 6-phosphate <=> beta-D-Glucose 6-phosphate (R02739, EC 5.3.1.9). Catalysed by glucose-6-phosphate isomerase: unnamed protein product.

[Formaldehyde assimilation, ribulose monophosphate pathway (module M00345, partly present)]
1. D-Ribulose 5-phosphate + Formaldehyde <=> D-arabino-Hex-3-ulose 6-phosphate. Reaction R05338. No gene is listed for this step.
2. D-arabino-Hex-3-ulose 6-phosphate <=> D-Fructose 6-phosphate. Reaction R05339. No gene is listed for this step.
3. D-Fructose 6-phosphate => D-Fructose 1,6-bisphosphate. ATP + D-Fructose 6-phosphate <=> ADP + D-Fructose 1,6-bisphosphate (R00756, EC 2.7.1.11). Catalysed by 6-phosphofructokinase 1: unnamed protein product (AO090003001390), unnamed protein product (AO090010000444).
4. D-Fructose 1,6-bisphosphate <=> D-Glyceraldehyde 3-phosphate. D-Fructose 1,6-bisphosphate <=> Glycerone phosphate + D-Glyceraldehyde 3-phosphate (R01068, EC 4.1.2.13). Catalysed by fructose-bisphosphate aldolase, class II: unnamed protein product (AO090001000120), unnamed protein product (AO090003000725), unnamed protein product (AO090009000065), unnamed protein product (AO090009000324), unnamed protein product (AO090010000514), unnamed protein product (AO090701000462).

[Further reactions]
- D-Ribose 5-phosphate <=> 5-Phospho-alpha-D-ribose 1-diphosphate. ATP + D-Ribose 5-phosphate <=> AMP + 5-Phospho-alpha-D-ribose 1-diphosphate (R01049, EC 2.7.6.1). Catalysed by ribose-phosphate pyrophosphokinase: unnamed protein product (AO090003001133), unnamed protein product (AO090005000432), unnamed protein product (AO090012000798).
- D-Xylulose 5-phosphate => D-Glyceraldehyde 3-phosphate. D-Xylulose 5-phosphate + Orthophosphate <=> Acetyl phosphate + D-Glyceraldehyde 3-phosphate + H2O (R01621, EC 4.1.2.9). Catalysed by xylulose-5-phosphate/fructose-6-phosphate phosphoketolase: unnamed protein product (AO090003000625), unnamed protein product (AO090012000711).
- D-Fructose 1,6-bisphosphate => D-Fructose 6-phosphate. D-Fructose 1,6-bisphosphate + H2O <=> D-Fructose 6-phosphate + Orthophosphate (R00762, EC 3.1.3.11). Catalysed by fructose-1,6-bisphosphatase I: unnamed protein product (AO090003001089).
- alpha-D-Glucose 6-phosphate <=> beta-D-Fructose 6-phosphate (R02740, EC 5.3.1.9). Catalysed by glucose-6-phosphate isomerase: unnamed protein product.
- D-Gluconic acid => 6-Phospho-D-gluconate. ATP + D-Gluconic acid <=> ADP + 6-Phospho-D-gluconate (R01737, EC 2.7.1.12). Catalysed by gluconokinase: unnamed protein product (AO090003001003).
- D-Glucono-1,5-lactone => D-Gluconic acid. D-Glucono-1,5-lactone + H2O <=> D-Gluconic acid (R01519, EC 3.1.1.17). Catalysed by gluconolactonase: unnamed protein product (AO090124000002), unnamed protein product (AO090701000487), unnamed protein product (AO090701000626).
- D-Ribose <=> D-Ribose 5-phosphate. ATP + D-Ribose <=> ADP + D-Ribose 5-phosphate (R01051, EC 2.7.1.15). Catalysed by ribokinase: unnamed protein product (AO090038000092), unnamed protein product (AO090102000368).
- alpha-D-Ribose 1-phosphate <=> D-Ribose 5-phosphate (R01057, EC 5.4.2.2). Catalysed by phosphoglucomutase: unnamed protein product (AO090003000746), unnamed protein product (AO090011000487).
- beta-D-Glucose => D-Glucono-1,5-lactone. beta-D-Glucose + Oxygen <=> D-Glucono-1,5-lactone + Hydrogen peroxide (R01522, EC 1.1.3.4). Catalysed by glucose oxidase: unnamed protein product (AO090012000544).
- 2-Deoxy-D-ribose 5-phosphate <=> D-Glyceraldehyde 3-phosphate. 2-Deoxy-D-ribose 5-phosphate <=> D-Glyceraldehyde 3-phosphate + Acetaldehyde (R01066, EC 4.1.2.4). Catalysed by deoxyribose-phosphate aldolase: unnamed protein product (AO090138000062).
- Deoxyribose <=> 2-Deoxy-D-ribose 5-phosphate. 2-Deoxy-D-ribose 5-phosphate + ADP <=> Deoxyribose + ATP (R02750, EC 2.7.1.15). Catalysed by ribokinase: unnamed protein product.

[Compounds on the reference map, across all species]
Pyruvate; D-Glucose; D-Fructose 6-phosphate; D-Ribose 5-phosphate; D-Glyceraldehyde 3-phosphate; 5-Phospho-alpha-D-ribose 1-diphosphate; D-Ribose; 3-Phospho-D-glycerate; D-Glucono-1,5-lactone; D-Ribulose 5-phosphate; 2-Dehydro-3-deoxy-D-gluconate; beta-D-Glucose; D-Xylulose 5-phosphate; D-Gluconic acid; D-Glycerate; D-Erythrose 4-phosphate; 6-Phospho-D-gluconate; D-Fructose 1,6-bisphosphate; D-Glyceraldehyde; alpha-D-Ribose 1-phosphate; 2-Phospho-D-glycerate; alpha-D-Glucose 6-phosphate; 2-Deoxy-D-ribose 1-phosphate; 2-Deoxy-D-ribose 5-phosphate; D-Ribose 1,5-bisphosphate; beta-D-Glucose 6-phosphate; D-Ribulose 1,5-bisphosphate; 6-Phospho-2-dehydro-D-gluconate; D-Glucono-1,5-lactone 6-phosphate; Deoxyribose; Sedoheptulose; 2-Amino-2-deoxy-D-gluconate; 2-Dehydro-3-deoxy-6-phospho-D-gluconate; Sedoheptulose 7-phosphate; D-arabino-Hex-3-ulose 6-phosphate; 2-Keto-D-gluconic acid; D-Glucosaminate-6-phosphate

[Modules complete in this genome]
- PRPP biosynthesis, ribose-5P => PRPP (M00005)
- Pentose phosphate pathway, non-oxidative phase, fructose-6P => ribose-5P (M00007)

[Related pathways]
- Glycolysis / Gluconeogenesis; Pentose and glucuronate interconversions; Galactose metabolism; Purine metabolism; Pyrimidine metabolism; Histidine metabolism; Glyoxylate and dicarboxylate metabolism; Vitamin B6 metabolism
